One subsystem of EMBL GEMs Bacillus cohnii NBRC 15565, a genome-scale metabolic model of Bacillus cohnii NBRC 15565: 20 reactions and 23 genes.
The model file names no subsystems; reactions are grouped by the subsystem or pathway that their identifiers have in BiGG, VMH, KEGG or MetaCyc, so a group may be only a fragment of its pathway.

- 5-amino-1-(5-phospho-D-ribosyl)imidazole + ATP + Bicarbonate → 5-phosphoribosyl-5-carboxyaminoimidazole + ADP + H+ + Phosphate in the cytosol. Phosphoribosylaminoimidazole carboxylase (EC 6.3.4.18), encoded by WP_066420575.1.
- 5-amino-1-(5-phospho-D-ribosyl)imidazole-4-carboxylate ⇌ 5-phosphoribosyl-5-carboxyaminoimidazole in the cytosol. Phosphoribosylaminoimidazole carboxylase (mutase rxn) (EC 5.4.99.18), encoded by WP_066420575.1.
- L-Aspartate + Carbamoyl phosphate → N-Carbamoyl-L-aspartate + H+ + Phosphate in the cytosol. Aspartate carbamoyltransferase (EC 2.1.3.2), encoded by WP_066420614.1.
- (S)-Dihydroorotate + H2O ⇌ N-Carbamoyl-L-aspartate + H+ in the cytosol. Dihydroorotase (EC 3.5.2.3), encoded by WP_066420613.1.
- ATP + L-Glutamine + H2O + UTP → ADP + CTP + L-Glutamate + 2 H+ + Phosphate in the cytosol. CTP synthase (glutamine) (EC 6.3.4.2), encoded by WP_066421499.1.
- (S)-Dihydroorotate + O2 → Hydrogen peroxide + Orotate in the cytosol. Dihydoorotic acid dehydrogenase  irreversible (EC 1.3.99.11), encoded by WP_066416168.1 or (WP_066420608.1 and WP_066420609.1).
- Orotidine 5'-phosphate + Diphosphate ⇌ Orotate + 5-Phospho-alpha-D-ribose 1-diphosphate in the cytosol. Orotate phosphoribosyltransferase (EC 2.4.2.10), encoded by WP_066420605.1.
- L-Glutamine + H2O + 5-Phospho-alpha-D-ribose 1-diphosphate → L-Glutamate + Diphosphate + 5-Phospho-beta-D-ribosylamine in the cytosol. Glutamine phosphoribosyldiphosphate amidotransferase (EC 2.4.2.14), encoded by WP_066417263.1.
- ATP + Glycine + 5-Phospho-beta-D-ribosylamine ⇌ ADP + N1-(5-Phospho-D-ribosyl)glycinamide + H+ + Phosphate in the cytosol. Phosphoribosylglycinamide synthase (EC 6.3.4.13), encoded by WP_066417254.1.
- 10-Formyltetrahydrofolate + N1-(5-Phospho-D-ribosyl)glycinamide ⇌ N2-Formyl-N1-(5-phospho-D-ribosyl)glycinamide + H+ + 5,6,7,8-Tetrahydrofolate in the cytosol. Phosphoribosylglycinamide formyltransferase (EC 2.1.2.2), encoded by WP_066417259.1.
- 10-Formyltetrahydrofolate + 5-Amino-1-(5-Phospho-D-ribosyl)imidazole-4-carboxamide ⇌ 5-Formamido-1-(5-phospho-D-ribosyl)imidazole-4-carboxamide + 5,6,7,8-Tetrahydrofolate in the cytosol. Phosphoribosylaminoimidazolecarboxamide formyltransferase (EC 2.1.2.3), encoded by WP_066417257.1.
- H+ + Orotidine 5'-phosphate → CO2 + UMP in the cytosol. Orotidine-5'-phosphate decarboxylase (EC 4.1.1.23), encoded by WP_066420607.1.
- 5-amino-1-(5-phospho-D-ribosyl)imidazole-4-carboxylate + L-Aspartate + ATP → (S)-2-[5-Amino-1-(5-phospho-D-ribosyl)imidazole-4-carboxamido]succinate + ADP + H+ + Phosphate in the cytosol. Phosphoribosylaminoimidazolesuccinocarboxamide synthase (EC 6.3.2.6), encoded by WP_066417321.1.
- (S)-2-[5-Amino-1-(5-phospho-D-ribosyl)imidazole-4-carboxamido]succinate ⇌ 5-Amino-1-(5-Phospho-D-ribosyl)imidazole-4-carboxamide + Fumarate in the cytosol. Adenylosuccinate lyase (EC 4.3.2.2), encoded by WP_066417270.1.
- N6-(1,2-Dicarboxyethyl)-AMP ⇌ AMP + Fumarate in the cytosol. Adenylsuccinate lyase (EC 4.3.2.2), encoded by WP_066417270.1.
- L-Aspartate + GTP + IMP → N6-(1,2-Dicarboxyethyl)-AMP + GDP + 2 H+ + Phosphate in the cytosol. Adenylosuccinate synthase (EC 6.3.4.4), encoded by WP_066417495.1.
- DATP + GMP ⇌ DADP + GDP in the cytosol. Guanylate kinase  GMPdATP (EC 2.7.4.8), encoded by WP_066421856.1.
- GMP + 2 H+ + Nicotinamide adenine dinucleotide phosphate - reduced → IMP + Nicotinamide adenine dinucleotide phosphate + Ammonium in the cytosol. GMP reductase (EC 1.7.1.7), encoded by WP_066421358.1.
- H2O + IMP + Nicotinamide adenine dinucleotide → H+ + Nicotinamide adenine dinucleotide - reduced + Xanthosine 5'-phosphate in the cytosol. IMP dehydrogenase (EC 1.1.1.205), encoded by WP_066417336.1 or WP_066418380.1 or WP_066419320.1 or WP_066421517.1.
- ATP + L-Glutamine + H2O + Xanthosine 5'-phosphate → AMP + L-Glutamate + GMP + 2 H+ + Diphosphate in the cytosol. GMP synthase (EC 6.3.5.2), encoded by WP_066415632.1.

Subsystem: Purine and Pyrimidine Biosynthesis